Chlorophyll biosynthesis in Prunus persica

Class: Porphyrin-containing compound metabolism. Proteins placed by automatic annotation (unreviewed entries).

Member: protochlorophyllide reductase (EC 1.3.1.33). Genes: PRUPE_4G185700 (M5WW17)
  chlorophyllide a + NADP(+) = protochlorophyllide a + NADPH + H(+) [RHEA:11132]
Member: magnesium chelatase (EC 6.6.1.1). Genes: PRUPE_4G257100 (M5WR95), PRUPE_4G057500 (M5WUE1)
  protoporphyrin IX + Mg(2+) + ATP + H2O = Mg-protoporphyrin IX + ADP + phosphate + 3 H(+) [RHEA:13961]
Member: glutamate-1-semialdehyde 2,1-aminomutase (EC 5.4.3.8). Genes: PRUPE_5G146800 (M5WF72)
  (S)-4-amino-5-oxopentanoate = 5-aminolevulinate [RHEA:14265]
Member: magnesium-protoporphyrin IX monomethyl ester (oxidative) cyclase (EC 1.14.13.81). Genes: PRUPE_7G022500 (A0A251N5I2)
  Mg-protoporphyrin IX 13-monomethyl ester + 3 NADPH + 3 O2 + 2 H(+) = 3,8-divinyl protochlorophyllide a + 3 NADP(+) + 5 H2O [RHEA:33235]
Member: 3,8-divinyl protochlorophyllide a 8-vinyl-reductase (NADPH) (EC 1.3.1.75). Genes: PRUPE_1G141800 (M5XCF6)
  protochlorophyllide a + NADP(+) = 3,8-divinyl protochlorophyllide a + NADPH + H(+) [RHEA:48884]
Other members. Genes: PRUPE_6G361700 (M5WJ54)
